# glysoja_035732 targets

Organism: Glycine soja
Source: PlantRegMap
Method: promoter motif matches that lie in conserved elements or pass the FunTFBS conservation filter

Targets with a functional binding site (FunTFBS) (63):
glysoja_026915, glysoja_008261, glysoja_005431, glysoja_025036, glysoja_012418, glysoja_005699, glysoja_014741, glysoja_038171, glysoja_006691, glysoja_040430, glysoja_010143, glysoja_038139, glysoja_035766, glysoja_028402, glysoja_020581, glysoja_041425, glysoja_017227, glysoja_000961, glysoja_026458, glysoja_025003, glysoja_022996, glysoja_000887, glysoja_012982, glysoja_000507, glysoja_009014,
glysoja_037526, glysoja_044342, glysoja_032109, glysoja_042432, glysoja_009820, glysoja_000798, glysoja_031762, glysoja_009351, glysoja_015042, glysoja_029020, glysoja_047620, glysoja_025306, glysoja_046614, glysoja_014971, glysoja_017054, glysoja_004374, glysoja_000220, glysoja_019120, glysoja_016354, glysoja_000359, glysoja_028553, glysoja_032291, glysoja_030337, glysoja_016336, glysoja_027315,
glysoja_022832, glysoja_046266, glysoja_039270, glysoja_005007, glysoja_003648, glysoja_000327, glysoja_022183, glysoja_040435, glysoja_006539, glysoja_045991, glysoja_040436, glysoja_007310, glysoja_021580

Targets with a motif in a conserved element (137):
glysoja_000548, glysoja_000669, glysoja_001145, glysoja_001229, glysoja_001230, glysoja_001296, glysoja_001790, glysoja_001912, glysoja_002009, glysoja_002555, glysoja_002869, glysoja_003008, glysoja_003056, glysoja_003064, glysoja_003320, glysoja_003892, glysoja_004192, glysoja_004265, glysoja_004311, glysoja_004629, glysoja_004915, glysoja_005464, glysoja_005501, glysoja_005679, glysoja_005769,
glysoja_005834, glysoja_005941, glysoja_006436, glysoja_006545, glysoja_007799, glysoja_008237, glysoja_008516, glysoja_008833, glysoja_008929, glysoja_009051, glysoja_009516, glysoja_009590, glysoja_009723, glysoja_010169, glysoja_010508, glysoja_010509, glysoja_010514, glysoja_010679, glysoja_010753, glysoja_010964, glysoja_011481, glysoja_011692, glysoja_011769, glysoja_011779, glysoja_012221,
glysoja_012580, glysoja_013149, glysoja_013844, glysoja_013848, glysoja_014374, glysoja_014445, glysoja_015248, glysoja_015312, glysoja_015432, glysoja_015475, glysoja_015550, glysoja_015641, glysoja_015953, glysoja_016019, glysoja_016829, glysoja_017407, glysoja_017713, glysoja_018174, glysoja_018407, glysoja_018856, glysoja_018958, glysoja_019119, glysoja_019294, glysoja_019642, glysoja_020013,
glysoja_020156, glysoja_020729, glysoja_020848, glysoja_021101, glysoja_021127, glysoja_021399, glysoja_021850, glysoja_022130, glysoja_022405, glysoja_022773, glysoja_023020, glysoja_024209, glysoja_025273, glysoja_025948, glysoja_026861, glysoja_026955, glysoja_027314, glysoja_028098, glysoja_028768, glysoja_029290, glysoja_029794, glysoja_030200, glysoja_030622, glysoja_030883, glysoja_031036,
glysoja_031367, glysoja_031401, glysoja_031739, glysoja_032075, glysoja_032190, glysoja_032366, glysoja_032599, glysoja_032797, glysoja_032972, glysoja_033060, glysoja_033428, glysoja_033758, glysoja_034064, glysoja_034498, glysoja_035064, glysoja_035296, glysoja_035922, glysoja_036138, glysoja_036716, glysoja_037519, glysoja_037951, glysoja_038626, glysoja_038705, glysoja_039637, glysoja_040105,
glysoja_042050, glysoja_042085, glysoja_042821, glysoja_044865, glysoja_045069, glysoja_045547, glysoja_046370, glysoja_046494, glysoja_046560, glysoja_047680, glysoja_048539, glysoja_048733
